A KEGG organism pathway
Organism: Sphaerospermopsis kisseleviana (Prokaryotes > Bacteria > Cyanobacteriota > Sphaerospermopsis)
Derived from the reference map by orthology, which does not show that the pathway is active here.
Only part of this genome's gene assignments is listed here.

Reaction sequence 1:
Step 1: CO2 + D-Ribulose 1,5-bisphosphate => 3-Phospho-D-glycerate. D-Ribulose 1,5-bisphosphate + CO2 + H2O <=> 2 3-Phospho-D-glycerate (R00024, EC 4.1.1.39). Catalysed by ribulose-bisphosphate carboxylase large chain: NIES73_27830; ribulose-bisphosphate carboxylase small chain: NIES73_27810.
Step 2: 3-Phospho-D-glycerate => 3-Phospho-D-glyceroyl phosphate. ATP + 3-Phospho-D-glycerate <=> ADP + 3-Phospho-D-glyceroyl phosphate (R01512, EC 2.7.2.3). Catalysed by phosphoglycerate kinase: NIES73_01180.
Step 3: 3-Phospho-D-glyceroyl phosphate => D-Glyceraldehyde 3-phosphate. D-Glyceraldehyde 3-phosphate + Orthophosphate + NAD+ <=> 3-Phospho-D-glyceroyl phosphate + NADH + H+ (R01061, EC 1.2.1.12, 1.2.1.59). Catalysed by glyceraldehyde 3-phosphate dehydrogenase (phosphorylating): NIES73_42210; glyceraldehyde-3-phosphate dehydrogenase (NAD(P)+) (phosphorylating): NIES73_24000. Alternatively: D-Glyceraldehyde 3-phosphate + Orthophosphate + NADP+ <=> 3-Phospho-D-glyceroyl phosphate + NADPH + H+ (R01063, EC 1.2.1.59). Catalysed by glyceraldehyde-3-phosphate dehydrogenase (NAD(P)+) (phosphorylating): NIES73_24000.
Step 4: D-Glyceraldehyde 3-phosphate <=> Glycerone phosphate (R01015, EC 5.3.1.1). Catalysed by triosephosphate isomerase (TIM): NIES73_12380.
Step 5: D-Glyceraldehyde 3-phosphate + Glycerone phosphate => D-Fructose 1,6-bisphosphate. D-Fructose 1,6-bisphosphate <=> Glycerone phosphate + D-Glyceraldehyde 3-phosphate (R01068, EC 4.1.2.13). Catalysed by fructose-bisphosphate aldolase, class II: NIES73_16570; fructose-bisphosphate aldolase, class I: NIES73_13090.
Step 6: D-Fructose 1,6-bisphosphate => D-Fructose 6-phosphate. D-Fructose 1,6-bisphosphate + H2O <=> D-Fructose 6-phosphate + Orthophosphate (R00762, EC 3.1.3.11). Catalysed by fructose-1,6-bisphosphatase I: NIES73_07590; fructose-1,6-bisphosphatase II / sedoheptulose-1,7-bisphosphatase: NIES73_43010.
Step 7: D-Fructose 6-phosphate + D-Glyceraldehyde 3-phosphate <=> D-Erythrose 4-phosphate + D-Xylulose 5-phosphate (R01067, EC 2.2.1.1). Catalysed by transketolase: NIES73_38730.
Step 8: D-Erythrose 4-phosphate + Glycerone phosphate => Sedoheptulose 1,7-bisphosphate. Sedoheptulose 1,7-bisphosphate <=> Glycerone phosphate + D-Erythrose 4-phosphate (R01829, EC 4.1.2.13). Catalysed by fructose-bisphosphate aldolase, class II: NIES73_16570; fructose-bisphosphate aldolase, class I: NIES73_13090.
Step 9: From the product of step 7: D-Erythrose 4-phosphate + D-Fructose 6-phosphate => Sedoheptulose 7-phosphate + D-Glyceraldehyde 3-phosphate. Sedoheptulose 7-phosphate + D-Glyceraldehyde 3-phosphate <=> D-Erythrose 4-phosphate + D-Fructose 6-phosphate (R08575, EC 2.2.1.2). Catalysed by transaldolase: NIES73_07600, NIES73_42230.
Step 10: From the product of step 8: Sedoheptulose 1,7-bisphosphate => Sedoheptulose 7-phosphate. Sedoheptulose 1,7-bisphosphate + H2O <=> Sedoheptulose 7-phosphate + Orthophosphate (R01845, EC 3.1.3.11, 3.1.3.37). Catalysed by fructose-1,6-bisphosphatase II / sedoheptulose-1,7-bisphosphatase: NIES73_43010.
Step 11: Sedoheptulose 7-phosphate + D-Glyceraldehyde 3-phosphate <=> D-Ribose 5-phosphate + D-Xylulose 5-phosphate (R01641, EC 2.2.1.1). Catalysed by transketolase: NIES73_38730.
Step 12: D-Ribose 5-phosphate <=> D-Ribulose 5-phosphate (R01056, EC 5.3.1.6). Catalysed by ribose 5-phosphate isomerase A: NIES73_26110.
Step 13: From the product of step 11: D-Xylulose 5-phosphate => D-Ribulose 5-phosphate. D-Ribulose 5-phosphate <=> D-Xylulose 5-phosphate (R01529, EC 5.1.3.1). Catalysed by ribulose-phosphate 3-epimerase: NIES73_00840.
Step 14: D-Ribulose 5-phosphate => D-Ribulose 1,5-bisphosphate. ATP + D-Ribulose 5-phosphate <=> ADP + D-Ribulose 1,5-bisphosphate (R01523, EC 2.7.1.19). Catalysed by phosphoribulokinase: NIES73_05570, NIES73_35530.

Reaction sequence 2:
Step 1: Phosphoenolpyruvate + CO2 => Oxaloacetate. Orthophosphate + Oxaloacetate <=> H2O + Phosphoenolpyruvate + CO2 (R00345, EC 4.1.1.31). Catalysed by phosphoenolpyruvate carboxylase: NIES73_41510.
Step 2: Oxaloacetate => (S)-Malate. (S)-Malate + NAD+ <=> Oxaloacetate + NADH + H+ (R00342, EC 1.1.1.37). Catalysed by malate dehydrogenase: NIES73_44540.

This pathway is Carbon fixation in photosynthetic organisms - Sphaerospermopsis kisseleviana.
KEGG pathway skv00710
Class: Metabolism > Energy metabolism

Modules complete in this genome:
  CAM (Crassulacean acid metabolism), dark (M00168)
  Reductive pentose phosphate cycle (Calvin cycle) (M00165)
